Organism: Magnolia biondii
Source: MapMan bin assignment (PLAZA 5.0)

Genes assigned to this bin (4):
MBI11_g29746_MAGBIO, MBI11_g35026_MAGBIO, MBI01_g27618_MAGBIO, MBI17_g00901_MAGBIO

MapMan bin: Protein modification > phosphorylation > protein kinase (NEK)
Identifier: 18.4.14
Parent bin: Protein modification > phosphorylation
